Serotonin biosynthesis in Rhabdornis inornatus

Class: Aromatic compound metabolism. Proteins placed by automatic annotation (unreviewed entries).

Sub-pathway: serotonin from L-tryptophan
Step 1 of 2: tryptophan 5-monooxygenase (EC 1.14.16.4). Genes: Tph2 (RHAINO_R01954, A0A7K9L0A5), Tph1 (RHAINO_R03515, A0A7K9LD77)
  (6R)-L-erythro-5,6,7,8-tetrahydrobiopterin + L-tryptophan + O2 = 5-hydroxy-L-tryptophan + (4aS,6R)-4a-hydroxy-L-erythro-5,6,7,8-tetrahydrobiopterin [RHEA:16709]
